Organism: Thiosulfativibrio zosterae. Proteins placed by automatic annotation (unreviewed entries).

Sub-pathway: protoheme from protoporphyrin-IX
Step 1 of 1: protoporphyrin ferrochelatase (EC 4.98.1.1); coproporphyrin ferrochelatase (EC 4.99.1.9). Genes: hemH2 (THMIRHAT_17120, A0A6F8PPG4)
  heme b + 2 H(+) = protoporphyrin IX + Fe(2+) [RHEA:22584]
  Fe-coproporphyrin III + 2 H(+) = coproporphyrin III + Fe(2+) [RHEA:49572]

Not placed at a step:
Other members. Genes: hemY (THMIRHAT_01220, A0A6F8PJW8)

Pathway: protoheme biosynthesis (porphyrin-containing compound metabolism) in Thiosulfativibrio zosterae.
